Heparan sulfate biosynthesis in Papilio machaon

Class: Glycan metabolism. Proteins placed by automatic annotation (unreviewed entries).

Member: protein xylosyltransferase (EC 2.4.2.26). Genes: RR48_07589 (A0A194QNS1)
  L-seryl-[protein] + UDP-alpha-D-xylose = 3-O-(beta-D-xylosyl)-L-seryl-[protein] + UDP + H(+) [RHEA:50192]
